One subsystem of Gut microbiome atlas model msp_1840, a genome-scale metabolic model of unclassified Clostridiales Family XIII. Incertae Sedis (metagenomic species pangenome msp_1840): 8 reactions.
The model file names no subsystems; reactions are grouped by the subsystem or pathway that their identifiers have in BiGG, VMH, KEGG or MetaCyc, so a group may be only a fragment of its pathway.

1. N-Acetylneuraminate pyruvate-lyase (pyruvate-phosphorylating), EC 2.5.1.56, 4.1.3.19
   H2O + Phosphoenolpyruvate + N-Acetyl-D-mannosamine -> Phosphate + H+ + Neu5Ac  (cytosol)

2. D-Glucosamine 1-phosphate 1,6-phosphomutase, EC 5.4.2.10, 5.4.2.2
   D-Glucosamine1-phosphate <-> D-Glucosamine phosphate  (cytosol)

3. N-Acetylneuraminate 9-phosphate pyruvate-lyase, EC 2.5.1.56, 2.5.1.57
   H2O + Phosphoenolpyruvate + N-Acetylmannosamine 6-phosphate -> Phosphate + H+ + N-Acetylneuraminate 9-phosphate  (cytosol)

4. Acetyl-CoA:D-glucosamine-1-phosphate N-acetyltransferase, EC 2.3.1.157, 2.3.1.4
   Acetyl-CoA + D-Glucosamine1-phosphate -> CoA + H+ + N-Acetyl-D-glucosamine1-phosphate  (cytosol)

5. UTP:N-acetyl-alpha-D-glucosamine-1-phosphate uridylyltransferase, EC 2.7.7.23
   UTP + N-Acetyl-D-glucosamine1-phosphate <-> PPi + UDP-N-acetylglucosamine  (cytosol)

6. Phosphoenolpyruvate:UDP-N-acetyl-D-glucosamine, EC 2.5.1.7
   UDP-N-acetylglucosamine + Phosphoenolpyruvate <-> Phosphate + H+ + UDP-N-acetylglucosamine enolpyruvate  (cytosol)

7. UDP-N-acetylmuramate:NADP+ oxidoreductase, EC 1.1.1.158
   NADH + H+ + UDP-N-acetylglucosamine enolpyruvate -> NAD + UDP-MurNAc  (cytosol)

8. UDP-N-acetylmuramate:NADP+ oxidoreductase, EC 1.1.1.158
   NADPH + H+ + UDP-N-acetylglucosamine enolpyruvate -> NADP + UDP-MurNAc  (cytosol)

Subsystem: Amino sugar and nucleotide sugar metabolism